One subsystem of AGORA2 Corynebacterium aurimucosum ATCC 700975, a genome-scale metabolic model of Corynebacterium aurimucosum ATCC 700975, version 2.01: 16 reactions and 15 genes.

- ATP + 2-deoxy-D-ribose → 2-deoxy-D-ribose 5-phosphate(2-) + ADP + proton in the cytosol. Deoxyribokinase (EC 2.7.1.15), encoded by g.2212.peg.2438.
- 2-deoxy-D-ribose 5-phosphate(2-) ⇌ Acetaldehyde + Glyceraldehyde 3-phosphate in the cytosol. 2-Deoxy-D-ribose-5-phosphate acetaldehyde-lyase (EC 4.1.2.4), encoded by g.2212.peg.1718 or g.2212.peg.1101.
- Glyceraldehyde 3-phosphate + Sedoheptulose 7-phosphate ⇌ D-Erythrose 4-phosphate + D-Fructose 6-phosphate in the cytosol. Transaldolase (EC 2.2.1.2), encoded by 548476.7.126_41.peg.
- Sedoheptulose 1,7-bisphosphate ⇌ Dihydroxyacetone phosphate + D-Erythrose 4-phosphate in the cytosol. Sedoheptulose 1,7-bisphosphate D-glyceraldehyde-3-phosphate-lyase (EC 4.1.2.13), encoded by g.2212.peg.1274.
- D-Erythrose 4-phosphate + D-xylulose 5-phosphate(2-) ⇌ D-Fructose 6-phosphate + Glyceraldehyde 3-phosphate in the cytosol. Transketolase (EC 2.2.1.1), encoded by 548476.7.125_42.peg.
- alpha-D-Ribose 5-phosphate + D-xylulose 5-phosphate(2-) ⇌ Glyceraldehyde 3-phosphate + Sedoheptulose 7-phosphate in the cytosol. Transketolase (EC 2.2.1.1), encoded by 548476.7.125_42.peg.
- ATP + Sedoheptulose 7-phosphate → ADP + proton + Sedoheptulose 1,7-bisphosphate in the cytosol. ATPSedoheptulose 7-phosphate 1-phosphotransferase (EC 2.7.1.11), encoded by g.2212.peg.109.
- beta-D-glucose 6-phosphate + Nicotinamide adenine dinucleotide phosphate ⇌ 6-phospho-D-glucono-1,5-lactone + proton + Nicotinamide adenine dinucleotide phosphate - reduced in the cytosol. beta-D-Glucose-6-phosphateNADP+ 1-oxoreductase (EC 1.1.1.49), encoded by 548476.7.127_46.peg.
- 6-phospho-D-glucono-1,5-lactone + Water → 6-Phospho-D-gluconate + proton in the cytosol. 6-Phosphogluconolactonase (EC 3.1.1.31), encoded by 548476.7.129_31.peg.
- 6-Phospho-D-gluconate + Nicotinamide adenine dinucleotide phosphate → Carbon dioxide + Nicotinamide adenine dinucleotide phosphate - reduced + D-ribulose 5-phosphate(2-) in the cytosol. Phosphogluconate Dehydrogenase (EC 1.1.1.351, 1.1.1.44), encoded by 548476.7.41_18.peg.
- D-ribulose 5-phosphate(2-) ⇌ D-xylulose 5-phosphate(2-) in the cytosol. Ribulose 5-Phosphate 3-Epimerase (EC 5.1.3.1), encoded by g.2212.peg.659 or g.2212.peg.1013.
- alpha-D-Ribose 5-phosphate ⇌ D-ribulose 5-phosphate(2-) in the cytosol. Ribose-5-Phosphate Isomerase (EC 5.3.1.6), encoded by 548476.7.2406_40.peg.
- D-Glucose 6-phosphate + Nicotinamide adenine dinucleotide phosphate → 6-phospho-D-glucono-1,5-lactone + proton + Nicotinamide adenine dinucleotide phosphate - reduced in the cytosol. glucose 6-phosphate dehydrogenase, encoded by 548476.7.127_46.peg.
- ATP + D-gluconate → 6-Phospho-D-gluconate + ADP + proton in the cytosol. gluconokinase (EC 2.7.1.12), encoded by g.2212.peg.2030 or g.2212.peg.2030.
- ATP + D-ribose → ADP + proton + alpha-D-Ribose 5-phosphate in the cytosol. Ribokinase (EC 2.7.1.15), encoded by g.2212.peg.2438.
- ATP + alpha-D-Ribose 5-phosphate ⇌ AMP + proton + 5-Phospho-alpha-D-ribose 1-diphosphate in the cytosol. Phosphoribosylpyrophosphate Synthetase (EC 2.7.6.1), encoded by g.2212.peg.2133.

Subsystem: Pentose phosphate pathway